One subsystem of Path2Models BMID000000141934, a genome-scale metabolic model of Candida tropicalis (strain ATCC MYA-3404 / T1): 4 reactions and 7 genes.
The model assigns no subsystems; reactions are grouped by the KEGG pathway of their KEGG reaction, so a group may be only a fragment of its pathway. Arrows are two-way because the pipeline did not curate directions.

- beta-D-glucose 6-phosphate(2-) ⇌ 1D-myo-inositol 3-phosphate(2-) in the intracellular. 1D-myo-inositol-3-phosphate lyase (isomerizing) (EC 5.5.1.4), encoded by INO1.
- H2O + dTDP-4-dehydro-6-deoxy-alpha-D-glucose ⇌ dTDP-alpha-D-glucose in the intracellular. dTDPglucose 4,6-hydro-lyase (EC 4.2.1.46), encoded by GAL102.
- H(+) + beta-D-glucose 6-phosphate(2-) + ADP ⇌ ATP + D-glucopyranose in the intracellular. ATP:D-glucose 6-phosphotransferase (EC 2.7.1.1, 2.7.1.2), encoded by HXK2 or GLK1 or HXK1.
- beta-D-glucose 6-phosphate(2-) ⇌ alpha-D-glucose 1-phosphate(2-) in the intracellular. alpha-D-Glucose 1-phosphate 1,6-phosphomutase (EC 5.4.2.2, 5.4.2.5), encoded by PGM2 or CTRG_05613.

Genes: INO1, GAL102, HXK2, GLK1, HXK1, PGM2, CTRG_05613

Subsystem: Streptomycin biosynthesis